L-arabinan degradation in Jaapia argillacea MUCL 33604

Class: Glycan metabolism. Proteins placed by automatic annotation (unreviewed entries).

Other members. Genes: JAAARDRAFT_186783 (A0A067P4I2), JAAARDRAFT_41385 (A0A067PBA9), JAAARDRAFT_193813 (A0A067PRY9), JAAARDRAFT_152879 (A0A067Q2D9)
